One subsystem of AGORA2 Variovorax paradoxus H108, a genome-scale metabolic model of Variovorax paradoxus H108, version 2.01: 21 reactions and 48 genes.

1. (R)-3-Hydroxybutanoyl-CoA:NADP+ oxidoreductase
   (R)-3-hydroxybutanoyl-CoA(4-) + NADP+ <=> Acetoacetyl-CoA + H+ + NADPH  (cytosol)
   Genes: APR47_RS24145

2. formamidase, EC 3.5.1.49
   Formamide + H2O => Formate + Ammonium  (cytosol)

3. Formate Dehydrogenase, EC 1.2.1.2
   Formate + NAD+ => CO2 + NADH  (cytosol)
   Genes: (APR47_RS19325 or APR47_RS23430) or (APR47_RS23345 or APR47_RS23340) or APR47_RS23355 or APR47_RS23350 or APR47_RS19105 or APR47_RS35060 or (APR47_RS06230 or APR47_RS23425 or APR47_RS23420)

4. glu-L[c]:ferredoxin oxidoreductase (transaminating), EC 1.4.7.1
   Oxidized ferredoxin + 2 L-glutamate <=> 2-Oxoglutarate + Reduced ferredoxin + L-glutamine  (cytosol)
   Genes: APR47_RS30155

5. Glyoxylate synthase, reversible, EC 2.3.3.9
   CoA + H+ + L-malate <=> Acetyl-CoA + glyoxylate + H2O  (cytosol)
   Genes: APR47_RS36650

6. (3S)-3-Carboxy-3-hydroxypropanoyl-CoA glyoxylate-lyase
   Malyl-CoA (iSO783) <=> Acetyl-CoA + glyoxylate + H+  (cytosol)
   Genes: APR47_RS25600 or APR47_RS02745 or APR47_RS14980

7. glyoxalate carboligase, EC 4.1.1.47
   2 glyoxylate + H+ => 2-Hydroxy-3-oxopropanoate + CO2  (cytosol)
   Genes: APR47_RS09775

8. hydroxypyruvate isomerase, EC 5.3.1.22
   3-hydroxypyruvate <=> 2-Hydroxy-3-oxopropanoate  (cytosol)
   Genes: APR47_RS21930 or APR47_RS09770 or APR47_RS39890

9. tartronate semialdehyde reductase irreversible
   2-Hydroxy-3-oxopropanoate + H+ + NADH => D-glycerate + NAD+  (cytosol)
   Genes: APR47_RS24535 or APR47_RS09765 or APR47_RS22555 or APR47_RS43370

10. (R,R)-tartrate carboxy-lyase (D-glycerate-forming), EC 4.1.1.73
   H+ + L-tartrate <=> CO2 + D-glycerate  (cytosol)
   Genes: (APR47_RS35950 or APR47_RS44485 or APR47_RS05285) and (APR47_RS05285 or APR47_RS44485 or APR47_RS35950)

11. tartronate semialdehyde reductase, NADP, EC 1.1.1.60
   2-Hydroxy-3-oxopropanoate + H+ + NADPH <=> D-glycerate + NADP+  (cytosol)
   Genes: APR47_RS24535 or APR47_RS09765 or APR47_RS43370 or APR47_RS22555

12. Glyoxylate Oxidase
   glyoxylate + H2O + NAD+ => 2 H+ + NADH + oxalate(2-)  (cytosol)
   Genes: APR47_RS30760 or APR47_RS41260 or APR47_RS09230 or APR47_RS04275 or APR47_RS23315 or APR47_RS32095 or APR47_RS32460 or APR47_RS35050 or APR47_RS26790 or APR47_RS01780 or APR47_RS23925 or APR47_RS21590 or APR47_RS20055

13. Glycolate dehydrogenase (NAD), EC 1.1.1.26
   glyoxylate + H+ + NADH => glycolate + NAD+  (cytosol)
   Genes: APR47_RS05205 and APR47_RS05205

14. Glycolate oxidase, EC 1.1.3.15
   glycolate + O2 => glyoxylate + Hydrogen peroxide  (cytosol)
   Genes: APR47_RS04880 and unknown gene

15. Glycolate Dehydrogenase (NADP), EC 1.1.1.79
   glyoxylate + H+ + NADPH => glycolate + NADP+  (cytosol)
   Genes: APR47_RS05205 and APR47_RS05205

16. Glycolate oxidase, EC 1.1.3.15
   glycolate + Ubiquinone-8 => glyoxylate + Ubiquinol-8  (cytosol)
   Genes: APR47_RS04885 and APR47_RS04880 and APR47_RS04895

17. Glycolate oxidase, EC 1.1.3.15
   glycolate + Menaquinone 8 => glyoxylate + Menaquinol 8  (cytosol)
   Genes: APR47_RS04895 and APR47_RS04880 and APR47_RS04885

18. Glycolate oxidase, EC 1.1.3.15
   2-Demethylmenaquinone 8 + glycolate => 2-Demethylmenaquinol 8 + glyoxylate  (cytosol)
   Genes: APR47_RS04895 and APR47_RS04880 and APR47_RS04885

19. Phosphoglycolate Phosphatase, EC 3.1.3.18
   2-phosphonatoglycolate(3-) + H2O => glycolate + phosphate  (cytosol)
   Genes: APR47_RS42065 or APR47_RS31835 or APR47_RS41885

20. tartrate dehydrogenase, EC 1.1.1.93
   NAD+ + L-tartrate <=> H+ + NADH + Oxaloglycolate  (cytosol)
   Genes: (APR47_RS35950 or APR47_RS05285 or APR47_RS44485) and (APR47_RS05285 or APR47_RS44485 or APR47_RS35950)

21. meso-Tartaric acid:NAD+ oxidoreductase, EC 1.1.1.93
   NAD+ + meso-Tartrate <=> H+ + NADH + Oxaloglycolate  (cytosol)
   Genes: (APR47_RS05285 or APR47_RS44485 or APR47_RS35950) and (APR47_RS05285 or APR47_RS44485 or APR47_RS35950)

Genes: APR47_RS24145, APR47_RS19325, APR47_RS23430, APR47_RS23345, APR47_RS23340, APR47_RS23355, APR47_RS23350, APR47_RS19105, APR47_RS35060, APR47_RS06230, APR47_RS23425, APR47_RS23420, APR47_RS30155, APR47_RS09775, APR47_RS30760, APR47_RS41260, APR47_RS09230, APR47_RS04275, APR47_RS23315, APR47_RS32095, APR47_RS32460, APR47_RS35050, APR47_RS26790, APR47_RS01780, APR47_RS23925, APR47_RS21590, APR47_RS20055, APR47_RS36650, APR47_RS05205, APR47_RS04880, APR47_RS04885, APR47_RS04895, APR47_RS21930, APR47_RS09770, APR47_RS39890, APR47_RS25600, APR47_RS02745, APR47_RS14980, APR47_RS42065, APR47_RS31835, APR47_RS41885, APR47_RS35950, APR47_RS44485, APR47_RS05285, APR47_RS24535, APR47_RS09765, APR47_RS22555, APR47_RS43370

Subsystem: Glyoxylate and dicarboxylate metabolism